DNA damage response > DNA repair polymerase activities > DNA polymerase zeta heterodimer
Oryza alta, MapMan bin assignment (PLAZA 5.0)

Identifier: 14.2.6
Parent bin: DNA damage response > DNA repair polymerase activities
Child terms with annotated genes: DNA damage response > DNA repair polymerase activities > DNA polymerase zeta heterodimer > catalytic subunit REV3 (2); DNA damage response > DNA repair polymerase activities > DNA polymerase zeta heterodimer > processivity subunit REV7 (2)

DNA damage response > DNA repair polymerase activities > DNA polymerase zeta heterodimer > catalytic subunit REV3 (2):
GWHGAZTO045499, GWHGAZTO092981

DNA damage response > DNA repair polymerase activities > DNA polymerase zeta heterodimer > processivity subunit REV7 (2):
GWHGAZTO049539 GWHGAZTO096133
